# K4D691
Organism: Solanum lycopersicum

Receptors in cell-cell communication lists:
Bti9: listed by PlantPhoneDB; from orthologs
K4B9X5: listed by PlantPhoneDB; from orthologs
K4BEX0: listed by PlantPhoneDB; from orthologs
K4BMQ4: listed by PlantPhoneDB; from orthologs
K4BN84: listed by PlantPhoneDB; from orthologs
K4CA49: listed by PlantPhoneDB; from orthologs